AGORA2 Desulfovibrio legallii KHC7: ROS detoxification
Organism: Desulfovibrio legallii KHC7
3 reactions and 4 genes.

reaction | equation | compartment | EC | gene rule | PMID
SPODM: Superoxide Dismutase | 2 H+ + 2 superoxide → Hydrogen peroxide + O2 | cytosol | 1.15.1.1 | BLS55_RS01510 | -
THIORDXi: hydrogen peroxide reductase (thioredoxin) | Hydrogen peroxide + Reduced thioredoxin → 2 H2O + Oxidized thioredoxin | cytosol | 1.11.1.7 | BLS55_RS11085 or BLS55_RS11350 | -
r0010: Hydrogen-Peroxide:Hydrogen-Peroxide Oxidoreductase Ec:1.11.1.6 | 2 Hydrogen peroxide → 2 H2O + O2 | cytosol | 1.11.1.6 | BLS55_RS00055 | -

Genes: BLS55_RS01510, BLS55_RS11085, BLS55_RS11350, BLS55_RS00055